Organism: Pedobacter psychrodurus. Proteins placed by automatic annotation (unreviewed entries).

Sub-pathway: acetyl-CoA from acetate
Step 1 of 2: acetate kinase (EC 2.7.2.1). Genes: ackA (EZ456_10890, A0A4R0PWC9)
  acetate + ATP = acetyl phosphate + ADP [RHEA:11352]
Step 2 of 2: phosphate acetyltransferase (EC 2.3.1.8). Genes: EZ456_10895 (A0A4R0PZM3)
  acetyl-CoA + phosphate = acetyl phosphate + CoA [RHEA:19521]

Pathway: acetyl-CoA biosynthesis (metabolic intermediate biosynthesis) in Pedobacter psychrodurus.
